# Ether lipid metabolism - Miniopterus natalensis (Natal long-fingered bat)
KEGG pathway mna00565
Organism: Miniopterus natalensis (Natal long-fingered bat) (Eukaryotes > Animals > Mammals > Chiroptera)
Genes are placed on KEGG's reference pathway by orthology. The organism may not use every step.
Class: Metabolism > Lipid metabolism

[Sulfoglycolipids biosynthesis, ceramide/1-alkyl-2-acylglycerol => sulfatide/seminolipid (module M00067, complete in this genome)]
Step 1: N-Acylsphingosine => Galactosylceramide. UDP-alpha-D-galactose + N-Acylsphingosine <=> UDP + Galactosylceramide (R01500, EC 2.4.1.47). Catalysed by ceramide galactosyltransferase: UGT8 (107527850).
Step 2: Galactosylceramide => Sulfatide. 3'-Phosphoadenylyl sulfate + Galactosylceramide <=> Adenosine 3',5'-bisphosphate + Sulfatide (R04017, EC 2.8.2.11). Catalysed by galactosylceramide sulfotransferase: GAL3ST1 (107526237).
Step 3: New starting compound: 1-Alkyl-2-acylglycerol => Galactosyl-1-alkyl-2-acylglycerol. 1-Alkyl-2-acylglycerol + UDP-alpha-D-galactose <=> Galactosyl-1-alkyl-2-acylglycerol + UDP (R10804, EC 2.4.1.47). Catalysed by ceramide galactosyltransferase: UGT8.
Step 4: Galactosyl-1-alkyl-2-acylglycerol => Seminolipid. 3'-Phosphoadenylyl sulfate + Galactosyl-1-alkyl-2-acylglycerol <=> Adenosine 3',5'-bisphosphate + Seminolipid (R10805, EC 2.8.2.11). Catalysed by galactosylceramide sulfotransferase: GAL3ST1.

[Further reactions]
* 1-(1-Alkenyl)-sn-glycero-3-phosphocholine => sn-Glycero-3-phosphocholine. 1-(1-Alkenyl)-sn-glycero-3-phosphocholine + H2O <=> Aldehyde + sn-Glycero-3-phosphocholine (R02745, EC 3.3.2.2). Catalysed by alkenylglycerophosphocholine hydrolase: TMEM86B (107541331), TMEM86A (107542188).
* sn-Glycero-3-phosphoethanolamine => 1-(1-Alkenyl)-sn-glycero-3-phosphoethanolamine. 1-(1-Alkenyl)-sn-glycero-3-phosphoethanolamine + H2O <=> Aldehyde + sn-Glycero-3-phosphoethanolamine (R03415, EC 3.3.2.2). Catalysed by alkenylglycerophosphocholine hydrolase: TMEM86B, TMEM86A.
* 1-(1-Alkenyl)-sn-glycero-3-phosphoethanolamine => O-1-Alk-1-enyl-2-acyl-sn-glycero-3-phosphoethanolamine. Acyl-CoA + 1-(1-Alkenyl)-sn-glycero-3-phosphoethanolamine <=> CoA + O-1-Alk-1-enyl-2-acyl-sn-glycero-3-phosphoethanolamine (R04413, EC 2.3.1.121). Catalysed by lysophospholipid acyltransferase: LPCAT4 (107526954).
* O-1-Alk-1-enyl-2-acyl-sn-glycero-3-phosphoethanolamine => 1-(1-Alkenyl)-sn-glycero-3-phosphoethanolamine. O-1-Alk-1-enyl-2-acyl-sn-glycero-3-phosphoethanolamine + H2O <=> 1-(1-Alkenyl)-sn-glycero-3-phosphoethanolamine + Carboxylate (R07379, EC 3.1.1.4). Catalysed by secretory phospholipase A2: PLA2G10 (107524380), PLA2G3 (107526176), PLA2G1B (107528479), PLA2G12A (107534370), PLA2G2A (107538317), PLA2G2E (107538382), PLA2G2C (107538385), PLA2G2F (107538464), PLA2G5 (107538466), PLA2G2D (107538467), PLA2G12B (107545802); phospholipase B1, membrane-associated: PLB1 (107534832); cytosolic phospholipase A2: PLA2G4D (107536544), PLA2G4F (107536549), PLA2G4E (107536550), JMJD7 (107536561), PLA2G4A (107546298); calcium-independent phospholipase A2: PLA2G6 (107544563); HRAS-like suppressor 3: 107539779, 107539806.
* 1-(1-Alkenyl)-sn-glycero-3-phosphoethanolamine => 1-(1-Alkenyl)-sn-glycerol. 1-(1-Alkenyl)-sn-glycero-3-phosphoethanolamine + H2O <=> 1-(1-Alkenyl)-sn-glycerol + Ethanolamine phosphate (R07380, EC 3.1.4.-). Catalysed by ectonucleotide pyrophosphatase/phosphodiesterase family member 6: ENPP6 (107535758).
* 1-(1-Alkenyl)-sn-glycero-3-phosphoethanolamine => 1-(1-Alkenyl)-sn-glycero-3-phosphate. 1-(1-Alkenyl)-sn-glycero-3-phosphoethanolamine + H2O <=> 1-(1-Alkenyl)-sn-glycero-3-phosphate + Ethanolamine (R07388, EC 3.1.4.39). Catalysed by ectonucleotide pyrophosphatase/phosphodiesterase family member 2: ENPP2 (107533177); lysophospholipase D: GDPD1 (107530169), GDPD3 (107541505).
* O-1-Alk-1-enyl-2-acyl-sn-glycero-3-phosphoethanolamine <=> 1-Alkenyl-2-acylglycerol. O-1-Alk-1-enyl-2-acyl-sn-glycero-3-phosphoethanolamine + CMP <=> 1-Alkenyl-2-acylglycerol + CDP-ethanolamine (R07384, EC 2.7.8.1). Catalysed by ethanolaminephosphotransferase: SELENOI (107534231); choline/ethanolamine phosphotransferase: CEPT1 (107545321).
* O-1-Alk-1-enyl-2-acyl-sn-glycero-3-phosphoethanolamine => 2-Acyl-1-(1-alkenyl)-sn-glycero-3-phosphate. O-1-Alk-1-enyl-2-acyl-sn-glycero-3-phosphoethanolamine + H2O <=> 2-Acyl-1-(1-alkenyl)-sn-glycero-3-phosphate + Ethanolamine (R07385, EC 3.1.4.4). Catalysed by phospholipase D1/2: PLD2 (107528068), PLD1 (107529520), 107533526; phospholipase D3/4: PLD3 (107534203), PLD4 (107542387).
* 1-Alkyl-2-acetyl-sn-glycerol => 2-Acetyl-1-alkyl-sn-glycero-3-phosphocholine. CDP-choline + 1-Alkyl-2-acetyl-sn-glycerol <=> CMP + 2-Acetyl-1-alkyl-sn-glycero-3-phosphocholine (R04321, EC 2.7.8.2). Catalysed by diacylglycerol cholinephosphotransferase: CHPT1 (107545157); choline/ethanolamine phosphotransferase: CEPT1.
* 2-Acetyl-1-alkyl-sn-glycero-3-phosphocholine => 1-Organyl-2-lyso-sn-glycero-3-phosphocholine. 2-Acetyl-1-alkyl-sn-glycero-3-phosphocholine + H2O <=> 1-Organyl-2-lyso-sn-glycero-3-phosphocholine + Acetate (R04452, EC 3.1.1.47). Catalysed by platelet-activating factor acetylhydrolase: PLA2G7 (107536937), PAFAH2 (107539832); platelet-activating factor acetylhydrolase IB subunit alpha: PAFAH1B1 (107535632); platelet-activating factor acetylhydrolase IB subunit beta/gamma: PAFAH1B2 (107530817), PAFAH1B3 (107534229).
* 1-Organyl-2-lyso-sn-glycero-3-phosphocholine => 2-Acetyl-1-alkyl-sn-glycero-3-phosphocholine. Acetyl-CoA + 1-Organyl-2-lyso-sn-glycero-3-phosphocholine <=> CoA + 2-Acetyl-1-alkyl-sn-glycero-3-phosphocholine (R03437, EC 2.3.1.67). Catalysed by lysophosphatidylcholine acyltransferase / lyso-PAF acetyltransferase: 107525128, LPCAT1 (107536447), LPCAT2 (107543504); lysophospholipid acyltransferase: LPCAT4.
* 1-Organyl-2-lyso-sn-glycero-3-phosphocholine => 1-Radyl-2-acyl-sn-glycero-3-phosphocholine. Acyl-CoA + 1-Organyl-2-lyso-sn-glycero-3-phosphocholine <=> CoA + 1-Radyl-2-acyl-sn-glycero-3-phosphocholine (R03438, EC 2.3.1.23). Catalysed by lysophosphatidylcholine acyltransferase / lyso-PAF acetyltransferase: 107525128, LPCAT1, LPCAT2.
* 1-Radyl-2-acyl-sn-glycero-3-phosphocholine => 1-Organyl-2-lyso-sn-glycero-3-phosphocholine. 1-Radyl-2-acyl-sn-glycero-3-phosphocholine + H2O <=> 1-Organyl-2-lyso-sn-glycero-3-phosphocholine + Carboxylate (R07387, EC 3.1.1.4). Catalysed by secretory phospholipase A2: PLA2G10, PLA2G3, PLA2G1B, PLA2G12A, PLA2G2A, PLA2G2E, PLA2G2C, PLA2G2F, PLA2G5, PLA2G2D, PLA2G12B; phospholipase B1, membrane-associated: PLB1; cytosolic phospholipase A2: PLA2G4D, PLA2G4F, PLA2G4E, JMJD7, PLA2G4A; calcium-independent phospholipase A2: PLA2G6; HRAS-like suppressor 3: 107539779, 107539806.
* 2-Acyl-1-alkyl-sn-glycero-3-phosphate => 1-Alkyl-2-acylglycerol. 2-Acyl-1-alkyl-sn-glycero-3-phosphate + H2O <=> 1-Alkyl-2-acylglycerol + Orthophosphate (R04162, EC 3.1.3.4). Catalysed by phospholipid phosphatase: PLPP1 (107527147), PLPP3 (107530656), PLPP2 (107538563).
* 1-Alkyl-2-acylglycerol => 1-Alkyl-2-acylglycerophosphoethanolamine. CDP-ethanolamine + 1-Alkyl-2-acylglycerol <=> CMP + 1-Alkyl-2-acylglycerophosphoethanolamine (R06364, EC 2.7.8.1). Catalysed by ethanolaminephosphotransferase: SELENOI; choline/ethanolamine phosphotransferase: CEPT1.
* 1-Alkyl-2-acylglycerophosphoethanolamine => O-1-Alk-1-enyl-2-acyl-sn-glycero-3-phosphoethanolamine. 1-Alkyl-2-acylglycerophosphoethanolamine + 2 Ferrocytochrome b5 + Oxygen + 2 H+ <=> O-1-Alk-1-enyl-2-acyl-sn-glycero-3-phosphoethanolamine + 2 Ferricytochrome b5 + 2 H2O (R04571, EC 1.14.19.77). Catalysed by plasmanylethanolamine desaturase: PEDS1 (107540607).
* 1-Alkyl-2-acylglycerol => 1-Radyl-2-acyl-sn-glycero-3-phosphocholine. 1-Alkyl-2-acylglycerol + CDP-choline <=> 1-Radyl-2-acyl-sn-glycero-3-phosphocholine + CMP (R07389, EC 2.7.8.2). Catalysed by diacylglycerol cholinephosphotransferase: CHPT1; choline/ethanolamine phosphotransferase: CEPT1.
* Acylglycerone phosphate => O-Alkylglycerone phosphate. Acylglycerone phosphate + Long-chain alcohol <=> O-Alkylglycerone phosphate + Long-chain acid anion (R04311, EC 2.5.1.26). Catalysed by alkyldihydroxyacetonephosphate synthase: AGPS (107546668).

[Modules complete in this genome]
* Sulfoglycolipids biosynthesis, ceramide/1-alkyl-2-acylglycerol => sulfatide/seminolipid (M00067)
